Organism: Sandaracinus amylolyticus. Proteins placed by automatic annotation (unreviewed entries).

Member. Genes: DB32_005957 (A0A0F6W6W8)
  apo-[peptidyl-carrier protein] + CoA = holo-[peptidyl-carrier protein] + adenosine 3',5'-bisphosphate + H(+) [RHEA:46228]
  apo-[aryl-carrier protein] + CoA = holo-[aryl-carrier protein] + adenosine 3',5'-bisphosphate + H(+) [RHEA:48404]

Pathway: enterobactin biosynthesis (siderophore biosynthesis) in Sandaracinus amylolyticus.
